Organism: Ruminococcus gnavus ATCC 29149, genome GCF_009831375.1 (Clostridia); 20 of 21 orthologous groups of one pathway present.

- RpsA, Ribosomal protein S1 (COG0539): RGna_RS00820 (WP_004840472.1, 231 aa), RGna_RS03755 (WP_004840377.1, 358 aa)
- RpsB, Ribosomal protein S2 (COG0052): RGna_RS15965 (WP_009245884.1, 249 aa)
- RpsC, Ribosomal protein S3 (COG0092): RGna_RS08255 (WP_004843605.1, 218 aa)
- RpsD, Ribosomal protein S4 or related protein (COG0522): RGna_RS08150 (WP_009245085.1, 197 aa)
- RpsE, Ribosomal protein S5 (COG0098): RGna_RS08200 (WP_004843586.1, 169 aa)
- RpsF, Ribosomal protein S6 (COG0360): RGna_RS10215 (WP_024853895.1, 95 aa)
- RpsG, Ribosomal protein S7 (COG0049): RGna_RS08825 (WP_207383034.1, 156 aa)
- RpsH, Ribosomal protein S8 (COG0096): RGna_RS08215 (WP_004843590.1, 133 aa)
- RpsI, Ribosomal protein S9 (COG0103): RGna_RS13650 (WP_004841100.1, 130 aa)
- RpsJ, Ribosomal protein S10 (COG0051): RGna_RS08290 (WP_004843615.1, 105 aa)
- RpsK, Ribosomal protein S11 (COG0100): RGna_RS08155 (WP_004843578.1, 131 aa)
- RpsL, Ribosomal protein S12 (COG0048): RGna_RS08830 (WP_004842433.1, 139 aa)
- RpsM, Ribosomal protein S13 (COG0099): RGna_RS08160 (WP_009245086.1, 122 aa)
- RpsN, Ribosomal protein S14 (COG0199): RGna_RS08220 (WP_004843592.1, 61 aa)
- RpsO, Ribosomal protein S15P/S13E (COG0184): RGna_RS04285 (WP_004844770.1, 88 aa)
- RpsP, Ribosomal protein S16 (COG0228): RGna_RS06355 (WP_004841734.1, 81 aa)
- RpsQ, Ribosomal protein S17 (COG0186): RGna_RS08240 (WP_004843599.1, 85 aa)
- RpsR, Ribosomal protein S18 (COG0238): RGna_RS10205 (WP_009244089.1, 88 aa)
- RpsS, Ribosomal protein S19 (COG0185): RGna_RS08265 (WP_004843609.1, 93 aa)
- RpsT, Ribosomal protein S20 (COG0268): RGna_RS04395 (WP_009244317.1, 87 aa)
Not found in this genome: RpsU (COG0828)

Pathway or system: Ribosome 30S subunit.
